Organism: Sphingobium wenxiniae. Proteins placed by automatic annotation (unreviewed entries).

Sub-pathway: L-threonine from L-aspartate
Step 1 of 5: aspartate kinase (EC 2.7.2.4). Genes: ATN00_05840 (A0A0S3EWT7), IQ35_01650 (A0A562KG53)
  L-aspartate + ATP = 4-phospho-L-aspartate + ADP [RHEA:23776]
Step 2 of 5: aspartate-semialdehyde dehydrogenase (EC 1.2.1.11). Genes: asd (ATN00_13745, A0A0S3F0M4), asd (IQ35_00077, A0A562KPY3)
  L-aspartate 4-semialdehyde + phosphate + NADP(+) = 4-phospho-L-aspartate + NADPH + H(+) [RHEA:24284]
Step 4 of 5: homoserine kinase (EC 2.7.1.39). Genes: thrB (ATN00_09325, A0A0S3EYK4), thrB (IQ35_01324, A0A562KI73)
  L-homoserine + ATP = O-phospho-L-homoserine + ADP + H(+) [RHEA:13985]
Step 5 of 5: threonine synthase (EC 4.2.3.1). Genes: ATN00_05980 (A0A0S3EWX1), IQ35_02172 (A0A562KDH1)
  O-phospho-L-homoserine + H2O = L-threonine + phosphate [RHEA:10840]

Not placed at a step:
Other members. Genes: ATN00_00640 (A0A0S3EUF5), IQ35_02388 (A0A562KBC9)

Pathway: L-threonine biosynthesis (amino-acid biosynthesis) in Sphingobium wenxiniae.
